Pathway: Inositol phosphate metabolism - Pasteurella multocida ATCC 43137
KEGG pathway pmul00562
Organism: Pasteurella multocida ATCC 43137 (Prokaryotes > Bacteria > other Gammaproteobacteria > Pasteurella)
Genes are placed on KEGG's reference pathway by orthology. The organism may not use every step.
Class: Metabolism > Carbohydrate metabolism

[Reactions]
- 1D-myo-Inositol 3-phosphate => myo-Inositol. 1D-myo-Inositol 3-phosphate + H2O <=> myo-Inositol + Orthophosphate (R01187, EC 3.1.3.25). Catalysed by myo-inositol-1(or 4)-monophosphatase: suhB (DR93_1089).
- Inositol 1-phosphate => myo-Inositol. Inositol 1-phosphate + H2O <=> myo-Inositol + Orthophosphate (R01185, EC 3.1.3.25). Catalysed by myo-inositol-1(or 4)-monophosphatase: suhB.
- Glycerone phosphate => D-Glyceraldehyde 3-phosphate. D-Glyceraldehyde 3-phosphate <=> Glycerone phosphate (R01015, EC 5.3.1.1). Catalysed by triosephosphate isomerase (TIM): tpiA (DR93_722), tpiA (DR93_559).
- myo-Inositol 4-phosphate => myo-Inositol. myo-Inositol 4-phosphate + H2O <=> myo-Inositol + Orthophosphate (R01186, EC 3.1.3.25). Catalysed by myo-inositol-1(or 4)-monophosphatase: suhB.
